# Cysteine and methionine metabolism - Zygotorulaspora mrakii
KEGG pathway zmk00270
Organism: Zygotorulaspora mrakii (Eukaryotes > Fungi > Ascomycetes > Saccharomycetes)
The steps and any description are KEGG's general ones. This genome's genes are matched to them by orthology.
Only part of this genome's gene assignments is listed here.
Class: Metabolism > Amino acid metabolism

[Methionine biosynthesis, aspartate => homoserine => methionine (module M00017, complete in this genome)]
1. L-Aspartate => 4-Phospho-L-aspartate. ATP + L-Aspartate <=> ADP + 4-Phospho-L-aspartate (R00480, EC 2.7.2.4). Catalysed by aspartate kinase: HG535_0F03590.
2. 4-Phospho-L-aspartate => L-Aspartate 4-semialdehyde. L-Aspartate 4-semialdehyde + Orthophosphate + NADP+ <=> 4-Phospho-L-aspartate + NADPH + H+ (R02291, EC 1.2.1.11). Catalysed by aspartate-semialdehyde dehydrogenase: HG535_0G03700.
3. L-Aspartate 4-semialdehyde <=> L-Homoserine. L-Homoserine + NAD+ <=> L-Aspartate 4-semialdehyde + NADH + H+ (R01773, EC 1.1.1.3). Catalysed by homoserine dehydrogenase: HG535_0H04150. Alternatively: L-Homoserine + NADP+ <=> L-Aspartate 4-semialdehyde + NADPH + H+ (R01775, EC 1.1.1.3). Catalysed by homoserine dehydrogenase: HG535_0H04150.
4. L-Homoserine <=> O-Succinyl-L-homoserine. Succinyl-CoA + L-Homoserine <=> CoA + O-Succinyl-L-homoserine (R01777, EC 2.3.1.46). Catalysed by homoserine O-acetyltransferase/O-succinyltransferase: HG535_0A00850.
5. O-Succinyl-L-homoserine => L-Cystathionine. O-Succinyl-L-homoserine + L-Cysteine <=> L-Cystathionine + Succinate (R03260, EC 2.5.1.48). Catalysed by cystathionine gamma-synthase: HG535_0C00260, HG535_0E01540.
6. From the product of step 3: L-Homoserine => O-Phospho-L-homoserine. ATP + L-Homoserine <=> ADP + O-Phospho-L-homoserine (R01771, EC 2.7.1.39). Catalysed by homoserine kinase: HG535_0A04710.
7. O-Phospho-L-homoserine => L-Cystathionine. Reaction R13363.
8. L-Cystathionine => L-Homocysteine. L-Cystathionine + H2O <=> L-Homocysteine + Ammonia + Pyruvate (R01286, EC 4.4.1.13). Catalysed by cysteine-S-conjugate beta-lyase: HG535_0G01870.
9. L-Homocysteine => L-Methionine. 5-Methyltetrahydropteroyltri-L-glutamate + L-Homocysteine <=> Tetrahydropteroyltri-L-glutamate + L-Methionine (R04405, EC 2.1.1.14). Catalysed by 5-methyltetrahydropteroyltriglutamate--homocysteine methyltransferase: HG535_0A08050.

[Methionine salvage pathway (module M00034, complete in this genome)]
1. L-Methionine => S-Adenosyl-L-methionine. Orthophosphate + Diphosphate + S-Adenosyl-L-methionine <=> ATP + L-Methionine + H2O (R00177, EC 2.5.1.6). Catalysed by S-adenosylmethionine synthetase: HG535_0A00750.
2. S-Adenosyl-L-methionine => S-Adenosylmethioninamine. S-Adenosyl-L-methionine + H+ <=> S-Adenosylmethioninamine + CO2 (R00178, EC 4.1.1.50). Catalysed by S-adenosylmethionine decarboxylase: HG535_0F00680.
3. S-Adenosylmethioninamine => 5'-Methylthioadenosine. S-Adenosylmethioninamine + Putrescine <=> 5'-Methylthioadenosine + Spermidine (R01920, EC 2.5.1.16). Catalysed by spermidine synthase: HG535_0A02210.
4. 5'-Methylthioadenosine => 5-Methylthio-D-ribose. Reaction R01401.
5. 5-Methylthio-D-ribose => S-Methyl-5-thio-D-ribose 1-phosphate. Reaction R04143.
* Alternative to steps 4-5: 5'-Methylthioadenosine => S-Methyl-5-thio-D-ribose 1-phosphate. 5'-Methylthioadenosine + Orthophosphate <=> Adenine + S-Methyl-5-thio-D-ribose 1-phosphate (R01402, EC 2.4.2.28). Catalysed by 5'-methylthioadenosine phosphorylase: HG535_0A05390.
6. S-Methyl-5-thio-D-ribose 1-phosphate <=> S-Methyl-5-thio-D-ribulose 1-phosphate (R04420, EC 5.3.1.23). Catalysed by methylthioribose-1-phosphate isomerase: HG535_0B06200.
7. S-Methyl-5-thio-D-ribulose 1-phosphate => 2,3-Diketo-5-methylthiopentyl-1-phosphate. S-Methyl-5-thio-D-ribulose 1-phosphate <=> 2,3-Diketo-5-methylthiopentyl-1-phosphate + H2O (R07392, EC 4.2.1.109). Catalysed by methylthioribulose-1-phosphate dehydratase: HG535_0B00630.
8. 2,3-Diketo-5-methylthiopentyl-1-phosphate => 2-Hydroxy-3-keto-5-methylthiopentenyl-1-phosphate. Reaction R07393.
9. 2-Hydroxy-3-keto-5-methylthiopentenyl-1-phosphate => 1,2-Dihydroxy-5-(methylthio)pent-1-en-3-one. Reaction R07394.
* Alternative to steps 8-9: 2,3-Diketo-5-methylthiopentyl-1-phosphate => 1,2-Dihydroxy-5-(methylthio)pent-1-en-3-one. 2,3-Diketo-5-methylthiopentyl-1-phosphate + H2O <=> 1,2-Dihydroxy-5-(methylthio)pent-1-en-3-one + Orthophosphate (R07395, EC 3.1.3.77). Catalysed by enolase-phosphatase E1: HG535_0E04560.
10. 1,2-Dihydroxy-5-(methylthio)pent-1-en-3-one => 4-Methylthio-2-oxobutanoic acid. 1,2-Dihydroxy-5-(methylthio)pent-1-en-3-one + Oxygen <=> 4-Methylthio-2-oxobutanoic acid + Formate (R07364, EC 1.13.11.54). Catalysed by 1,2-dihydroxy-3-keto-5-methylthiopentene dioxygenase: HG535_0H03490.
11. 4-Methylthio-2-oxobutanoic acid => L-Methionine. Reaction R07396 or R12507.

[Cysteine biosynthesis, homocysteine + serine => cysteine (module M00338, complete in this genome)]
1. L-Serine + L-Homocysteine => L-Cystathionine. L-Serine + L-Homocysteine <=> L-Cystathionine + H2O (R01290, EC 4.2.1.22). Catalysed by cystathionine beta-synthase: HG535_0B05670.
2. L-Cystathionine <=> L-Cysteine. L-Cystathionine + H2O <=> L-Cysteine + Ammonia + 2-Oxobutanoate (R01001, EC 4.4.1.1). Catalysed by cystathionine gamma-lyase: HG535_0E03010.

[Further reactions]
* S-Adenosyl-L-homocysteine => L-Homocysteine. S-Adenosyl-L-homocysteine + H2O <=> Adenosine + L-Homocysteine (R00192, EC 3.13.2.1). Catalysed by adenosylhomocysteinase: HG535_0G04780.
* O-Acetyl-L-serine + Hydrogen sulfide => L-Cysteine. O-Acetyl-L-serine + Hydrogen sulfide <=> L-Cysteine + Acetate (R00897, EC 2.5.1.47). Catalysed by cysteine synthase: HG535_0C05020, HG535_0E03550; O-acetylhomoserine/O-acetylserine sulfhydrylase: HG535_0E05840.
* S-Adenosylmethioninamine => 5'-Methylthioadenosine. S-Adenosylmethioninamine + Spermidine <=> 5'-Methylthioadenosine + Spermine (R02869, EC 2.5.1.22). Catalysed by spermine synthase: HG535_0F03980.
* 1,2-Dihydroxy-5-(methylthio)pent-1-en-3-one => 3-(Methylthio)propanoate. 1,2-Dihydroxy-5-(methylthio)pent-1-en-3-one + Oxygen <=> 3-(Methylthio)propanoate + Formate + CO (R07363, EC 1.13.11.53). Catalysed by 1,2-dihydroxy-3-keto-5-methylthiopentene dioxygenase: HG535_0H03490.
* L-Homocysteine => L-Methionine. S-Methyl-L-methionine + L-Homocysteine <=> 2 L-Methionine (R11063, EC 2.1.1.10). Catalysed by homocysteine S-methyltransferase: HG535_0A00170.
* L-Homoserine => O-Acetyl-L-homoserine. Acetyl-CoA + L-Homoserine <=> CoA + O-Acetyl-L-homoserine (R01776, EC 2.3.1.31). Catalysed by homoserine O-acetyltransferase/O-succinyltransferase: HG535_0A00850.
* O-Acetyl-L-homoserine => L-Homocysteine. O-Acetyl-L-homoserine + Thiosulfate + Thioredoxin + H+ <=> L-Homocysteine + Sulfite + Thioredoxin disulfide + Acetate (R02026). Catalysed by cystathionine gamma-synthase: HG535_0C00260, HG535_0E01540.
* O-Acetyl-L-homoserine => L-Cystathionine. O-Acetyl-L-homoserine + L-Cysteine <=> L-Cystathionine + Acetate (R03217, EC 2.5.1.48). Catalysed by cystathionine gamma-synthase: HG535_0C00260, HG535_0E01540.
* O-Succinyl-L-homoserine => 2-Oxobutanoate. O-Succinyl-L-homoserine + H2O <=> 2-Oxobutanoate + Succinate + Ammonia (R00999, EC 2.5.1.48). Catalysed by cystathionine gamma-synthase: HG535_0C00260, HG535_0E01540.
* 2-Oxobutanoate <=> (S)-2-Aminobutanoate. (S)-2-Aminobutanoate + 2-Oxoglutarate <=> 2-Oxobutanoate + L-Glutamate (R10991, EC 2.6.1.42). Catalysed by branched-chain amino acid aminotransferase: HG535_0D06320, HG535_0G00180, HG535_0H04300.
* (S)-2-Aminobutanoate => gamma-L-Glutamyl-L-2-aminobutyrate. ATP + L-Glutamate + (S)-2-Aminobutanoate <=> ADP + Orthophosphate + gamma-L-Glutamyl-L-2-aminobutyrate (R10993, EC 6.3.2.2). Catalysed by glutamate---cysteine ligase catalytic subunit: HG535_0H01000.
* gamma-L-Glutamyl-L-2-aminobutyrate => Ophthalmate. ATP + gamma-L-Glutamyl-L-2-aminobutyrate + Glycine <=> ADP + Orthophosphate + Ophthalmate (R10994, EC 6.3.2.3). Catalysed by glutathione synthase: HG535_0E02870.
* O-Succinyl-L-homoserine => L-Homocysteine. O-Succinyl-L-homoserine + Hydrogen sulfide <=> L-Homocysteine + Succinate (R01288, EC 2.5.1.48). Catalysed by cystathionine gamma-synthase: HG535_0C00260, HG535_0E01540.
* L-Cysteine <=> Pyruvate. L-Cysteine + H2O <=> Hydrogen sulfide + Pyruvate + Ammonia (R00782, EC 4.4.1.1, 4.4.1.13). Catalysed by cystathionine gamma-lyase: HG535_0E03010; cysteine-S-conjugate beta-lyase: HG535_0G01870.
* 3-Sulfino-L-alanine => 3-Sulfinylpyruvate. 3-Sulfino-L-alanine + 2-Oxoglutarate <=> 3-Sulfinylpyruvate + L-Glutamate (R02619, EC 2.6.1.1). Catalysed by aspartate aminotransferase, cytoplasmic: HG535_0D02790; aspartate aminotransferase, mitochondrial: HG535_0D03360.
* Mercaptopyruvate => Pyruvate. Mercaptopyruvate + Thioredoxin <=> Hydrogen sulfide + Pyruvate + Thioredoxin disulfide (R03105, EC 2.8.1.2). Catalysed by thiosulfate/3-mercaptopyruvate sulfurtransferase: HG535_0A06260.
* L-Cysteine <=> Mercaptopyruvate. L-Cysteine + 2-Oxoglutarate <=> Mercaptopyruvate + Glutamate (R00896, EC 2.6.1.1). Catalysed by aspartate aminotransferase, cytoplasmic: HG535_0D02790; aspartate aminotransferase, mitochondrial: HG535_0D03360.
* L-Cysteate <=> 3-Sulfopyruvate. L-Cysteate + 2-Oxoglutarate <=> 3-Sulfopyruvate + L-Glutamate (R02433, EC 2.6.1.1). Catalysed by aspartate aminotransferase, cytoplasmic: HG535_0D02790; aspartate aminotransferase, mitochondrial: HG535_0D03360.
* L-Cystine => Thiocysteine. L-Cystine + H2O <=> Pyruvate + Ammonia + Thiocysteine (R02408, EC 4.4.1.1, 4.4.1.13). Catalysed by cystathionine gamma-lyase: HG535_0E03010; cysteine-S-conjugate beta-lyase: HG535_0G01870.
* L-Serine => Dehydroalanine. L-Serine <=> Dehydroalanine + H2O (R00590, EC 4.3.1.17). Catalysed by L-serine/L-threonine ammonia-lyase: HG535_0B00160.
* O-Phospho-L-serine <=> 3-Phosphonooxypyruvate. O-Phospho-L-serine + 2-Oxoglutarate <=> 3-Phosphonooxypyruvate + L-Glutamate (R04173, EC 2.6.1.52). Catalysed by phosphoserine aminotransferase: HG535_0G02320.
* 3-Phosphonooxypyruvate <=> 3-Phospho-D-glycerate. 3-Phospho-D-glycerate + NAD+ <=> 3-Phosphonooxypyruvate + NADH + H+ (R01513, EC 1.1.1.95). Catalysed by D-3-phosphoglycerate dehydrogenase / 2-oxoglutarate reductase: HG535_0E03290.
* O-Phospho-L-serine => L-Cysteine. O-Phospho-L-serine + Hydrogen sulfide <=> L-Cysteine + Orthophosphate (R07274, EC 2.5.1.47). Catalysed by cysteine synthase: HG535_0C05020, HG535_0E03550.
* 1-Aminocyclopropane-1-carboxylate => 2-Oxobutanoate. 1-Aminocyclopropane-1-carboxylate + H2O <=> 2-Oxobutanoate + Ammonia (R00997, EC 3.5.99.7). Catalysed by 1-aminocyclopropane-1-carboxylate deaminase: HG535_0C00220.
* L-Methionine S-oxide => L-Methionine. L-Methionine + Thioredoxin disulfide + H2O <=> L-Methionine S-oxide + Thioredoxin (R02025, EC 1.8.4.14). Catalysed by L-methionine (R)-S-oxide reductase: HG535_0C01110.
* (2R)-3-Sulfolactate <=> 3-Sulfopyruvate. (2R)-3-Sulfolactate + NAD+ <=> 3-Sulfopyruvate + NADH + H+ (R07136, EC 1.1.1.37). Catalysed by malate dehydrogenase: HG535_0D00930, HG535_0F02150, HG535_0H00450.

[Other genes on the map]
* HG535_0B02410: uncharacterized protein [K00838; EC 2.6.1.57, 2.6.1.39, 2.6.1.27, 2.6.1.5]
* HG535_0F03900: uncharacterized protein [K00838; EC 2.6.1.57, 2.6.1.39, 2.6.1.27, 2.6.1.5]

[Modules complete in this genome]
* Methionine salvage pathway (M00034)
* Cysteine biosynthesis, homocysteine + serine => cysteine (M00338)
* Methionine biosynthesis, aspartate => homoserine => methionine (M00017)
